Tetrahydrofolate interconversion in Streptomyces davaonensis JCM 4913

Class: One-carbon metabolism. Proteins placed by automatic annotation (unreviewed entries).

Member: glycine hydroxymethyltransferase (EC 2.1.2.1). Genes: glyA3 (BN159_3047, K4QU38), glyA1 (BN159_2936, K4R2M8), glyA5 (BN159_3574, K4R3N8)
  (6R)-5,10-methylene-5,6,7,8-tetrahydrofolate + glycine + H2O = (6S)-5,6,7,8-tetrahydrofolate + L-serine [RHEA:15481]
Member: methylenetetrahydrofolate reductase (NADH) (EC 1.5.1.54); methylenetetrahydrofolate reductase [NAD(P)H] (EC 1.5.1.20). Genes: metF (BN159_6336, K4RBS0)
  (6S)-5-methyl-5,6,7,8-tetrahydrofolate + NAD(+) = (6R)-5,10-methylene-5,6,7,8-tetrahydrofolate + NADH + H(+) [RHEA:19821]
Member: methylenetetrahydrofolate dehydrogenase (NADP(+)) (EC 1.5.1.5); methenyltetrahydrofolate cyclohydrolase (EC 3.5.4.9). Genes: folD2 (BN159_3596, K4R4I1), folD2 (BN159_7406, K4RE77)
  (6R)-5,10-methylene-5,6,7,8-tetrahydrofolate + NADP(+) = (6R)-5,10-methenyltetrahydrofolate + NADPH [RHEA:22812]
  (6R)-5,10-methenyltetrahydrofolate + H2O = (6R)-10-formyltetrahydrofolate + H(+) [RHEA:23700]
Member: methenyltetrahydrofolate cyclohydrolase (EC 3.5.4.9); methylenetetrahydrofolate dehydrogenase (NADP(+)) (EC 1.5.1.5). Genes: folD1 (BN159_0998, K4QWS8)
  (6R)-5,10-methenyltetrahydrofolate + H2O = (6R)-10-formyltetrahydrofolate + H(+) [RHEA:23700]
  (6R)-5,10-methylene-5,6,7,8-tetrahydrofolate + NADP(+) = (6R)-5,10-methenyltetrahydrofolate + NADPH [RHEA:22812]
Other members. Genes: BN159_7399 (K4RDJ9)
